One subsystem of AGORA2 Dorea formicigenerans ERR1022384, a genome-scale metabolic model of Dorea formicigenerans ERR1022384, version 2.01: 7 reactions and 7 genes.

reaction | equation | compartment | EC | gene rule | PMID
Alanine glyoxylate aminotransferase (irreversible) | L-alanine + glyoxylate → Glycine + Pyruvate | cytosol | 2.6.1.44 | ERR1022384.contigs.RAST.CDS.1661 and ERR1022384.contigs.RAST.CDS.1661 | -
Alanine Racemase | L-alanine ⇌ D-alanine | cytosol | 5.1.1.1 | ERR1022384.contigs.RAST.CDS.2996 | -
D-alanine--D-alanine ligase (EC 6.3.2.4) | 2 D-alanine + ATP → ADP + D-Alanyl-D-alanine + H+ + phosphate | cytosol | 6.3.2.4 | - | -
Argininosuccinate Synthase | L-aspartate + ATP + L-citrulline → AMP + N(omega)-(L-Arginino)succinate + H+ + Diphosphate | cytosol | 6.3.4.5 | ERR1022384.contigs.RAST.CDS.1181 | -
Argininosuccinate Lyase | N(omega)-(L-Arginino)succinate ⇌ L-arginine + Fumarate | cytosol | 4.3.2.1 | ERR1022384.contigs.RAST.CDS.2704 | -
asparagine synthetase | L-aspartate + ATP + Ammonium → AMP + L-asparagine + H+ + Diphosphate | cytosol | 6.3.1.1 | ERR1022384.contigs.RAST.CDS.2916 | -
Aspartate Transaminase | 2-Oxoglutarate + L-aspartate ⇌ L-glutamate + Oxaloacetate | cytosol | 2.6.1.1 | ERR1022384.contigs.RAST.CDS.1299 or ERR1022384.contigs.RAST.CDS.2318 | -

Subsystem: Alanine and aspartate metabolism